Organism: Sporomusa ovata. Proteins placed by automatic annotation (unreviewed entries).

Sub-pathway: L-cysteine from L-serine
Step 1 of 2: serine O-acetyltransferase (EC 2.3.1.30). Genes: SpAn4DRAFT_4687 (A0A0U1KSD6), SpAn4DRAFT_3444 (A0A0U1KVW3), SpAn4DRAFT_0345 (A0A0U1L450)
  L-serine + acetyl-CoA = O-acetyl-L-serine + CoA [RHEA:24560]
Step 2 of 2: cysteine synthase (EC 2.5.1.47). Genes: SpAn4DRAFT_4187 (A0A0U1L599)
  O-acetyl-L-serine + hydrogen sulfide = L-cysteine + acetate [RHEA:14829]

Pathway: L-cysteine biosynthesis (amino-acid biosynthesis) in Sporomusa ovata.
